Organism: Pisum sativum
Source: MapMan bin assignment (PLAZA 5.0)

ATG9-2-18 complex (14):
Psat3g022800, Psat7g124160, Psat6g166880, Psat5g069920, Psat6g169560, Psat5g249880, Psat6g150280, Psat0s2826g0080, Psat6g202640, Psat6g148560, Psat3g058480, Psat0s3233g0120, Psat6g055320, Psat6g150240

ATG9-transport factor (1):
Psat5g130600

MapMan bin: Protein homeostasis > autophagy > phagophore expansion > membrane shuttling
Identifier: 19.3.3.5
Parent bin: Protein homeostasis > autophagy > phagophore expansion
Child terms with annotated genes: Protein homeostasis > autophagy > phagophore expansion > membrane shuttling > ATG9-2-18 membrane-recruiting complex (14); Protein homeostasis > autophagy > phagophore expansion > membrane shuttling > ATG9-transport factor (ATG27) (1)
